Protein export - Corynebacterium macclintockiae
KEGG pathway cmal03060
Organism: Corynebacterium macclintockiae (Prokaryotes > Bacteria > Actinomycetota > Corynebacterium)
Genes are placed on KEGG's reference pathway by orthology. The organism may not use every step.
Only part of this genome's gene assignments is listed here.
Class: Genetic Information Processing > Folding, sorting and degradation

The protein export is the active transport of proteins from the cytoplasm to the exterior of the cell, or to the periplasmic compartment in Gram-negative bacteria. The sec dependent pathway is the general protein export system that transports newly synthesized proteins into or across the cell membrane. The translocation channel is formed from a conserved trimeric membrane protein complex, called the Sec61/SecY complex. The twin-arginine translocation (Tat) pathway is another protein transport system that transports folded proteins in bacteria, archaea, and chloroplasts. Many Tat systems comprise three functionally different membrane proteins, TatA, TatB, and TatC, but TatA and TatE seem to have overlapping functions, with TatA having by far the more important role.

Genes
secE (ACMX9P_01015): preprotein translocase subunit SecE [K03073]
secF (ACMX9P_05220): preprotein translocase subunit SecF [K03074]
secG (ACMX9P_05490): preprotein translocase subunit SecG [K03075]
secY (ACMX9P_01365): preprotein translocase subunit SecY [K03076]
lspA (ACMX9P_06890): signal peptidase II [K03101; EC 3.4.23.36]
ffh (ACMX9P_04480): signal recognition particle subunit SRP54 [K03106; EC 3.6.5.4]
ftsY (ACMX9P_04475): fused signal recognition particle receptor [K03110]
tatA (ACMX9P_05770): sec-independent protein translocase protein TatA [K03116]
tatB (ACMX9P_03675): sec-independent protein translocase protein TatB [K03117]
tatC (ACMX9P_05775): sec-independent protein translocase protein TatC [K03118]
yajC (ACMX9P_05210): preprotein translocase subunit YajC [K03210]
yidC (ACMX9P_10135): YidC/Oxa1 family membrane protein insertase [K03217]
yidC (ACMX9P_10585): YidC/Oxa1 family membrane protein insertase [K03217]
